Organism: Rattus norvegicus (translated from human by orthology)

Regulation collected from pathway and interaction resources:
A0A0G2JSI8 induces transcription of [this gene product] [KEGG, TRRUST; PMID 24937452]
E2f4 regulates transcription of [this gene product] [HTRIdb; PMID 17531812]
Binding partners, no direction known: [this gene product] [HINT, HuRI; PMID 36851825]

Target: Psat1
Identifier: A0A0G2K931